Organism: Rattus norvegicus (translated from human by orthology)
Evidence: text mining, prediction, high-throughput screens or automatic expansion of pathway diagrams; not curated as such by hand

Text-mined or predicted regulation:
A0A8I5ZY95 induces transcription of [this gene product] [GEREDB; PMID 20604837]
A6HC66 regulates transcription of [this gene product] [ARACNe-GTEx, HTRIdb, PAZAR, DoRothEA confidence D; PMID 19828020]
Epas1 regulates transcription of [this gene product] [PAZAR, DoRothEA confidence D; PMID 20061373]
Esr1 regulates transcription of [this gene product] [HTRIdb, PAZAR, DoRothEA confidence D; PMID 18414489]
Pitx2 (Pituitary homeobox 2) induces transcription of [this gene product] [ExTRI; PMID 17982271]
Transcription factors without a cited paper, each regulates transcription of [this gene product]: A0A8I5ZMQ8, Egr1, Foxa1, Gata2, Gata3, Hnf4a, Prdm14, Tfap2c [PAZAR, DoRothEA confidence D]; A6K7B1 [HOCOMOCO, ReMap, DoRothEA confidence C]; Atf3, Nfkb2, Onecut1, Smad3 [ReMap, DoRothEA confidence D]; Ep300 [ENCODE-proximal]

Target: A6I244
Identifier: A6I244